XMP biosynthesis via salvage pathway in Roseinatronobacter bogoriensis subsp. barguzinensis

Class: Purine metabolism. Proteins placed by automatic annotation (unreviewed entries).

Sub-pathway: XMP from xanthine
Step 1 of 1: xanthine phosphoribosyltransferase (EC 2.4.2.22); hypoxanthine phosphoribosyltransferase (EC 2.4.2.8). Genes: gpt (BG454_12520, A0A2K8KAT6)
  XMP + diphosphate = xanthine + 5-phospho-alpha-D-ribose 1-diphosphate [RHEA:10800]
  IMP + diphosphate = hypoxanthine + 5-phospho-alpha-D-ribose 1-diphosphate [RHEA:17973]
  GMP + diphosphate = guanine + 5-phospho-alpha-D-ribose 1-diphosphate [RHEA:25424]
